One subsystem of EMBL GEMs Brachybacterium faecium DSM 4810, a genome-scale metabolic model of Brachybacterium faecium DSM 4810: 3 reactions and 4 genes.
The model file names no subsystems; reactions are grouped by the subsystem or pathway that their identifiers have in BiGG, VMH, KEGG or MetaCyc, so a group may be only a fragment of its pathway.

1. Pyruvate carboxylase, EC 6.4.1.1
   ATP + Bicarbonate + Pyruvate -> ADP + H+ + Oxaloacetate + Phosphate  (cytosol)
   Genes: YP_003154871.1

2. Pyruvate dehydrogenase (dihydrolipoamide dehydrogenase) reversible, EC 1.8.1.4
   NAD+ + Dihydrolipoamide -> H+ + NADH + Lipoamide  (cytosol)
   Genes: YP_003155059.1 or (YP_003155514.1 and YP_003156098.1)

3. Oxoglutarate dehydrogenase (lipoamide), EC 1.2.4.2
   2-Oxoglutarate + H+ + Lipoamide <-> CO2 + S Succinyldihydrolipoamide  (cytosol)

Subsystem: TCA cycle